Asparagine biosynthesis in Duffyella gerundensis AR

Genome GCF_020342335.1 (Gammaproteobacteria); 1 of 2 orthologous groups present.

- AsnB, Asparagine synthetase B (glutamine-hydrolyzing) (COG0367; EC 6.3.5.4): J9874_RS11490 (WP_187486156.1, 554 aa)
  L-aspartate + L-glutamine + ATP + H2O = L-asparagine + L-glutamate + AMP + diphosphate + H(+)
Not found in this genome: AsnA (COG2502)
